Ribosome 30S subunit in Acidiferrobacter SPIII 3

Genome GCF_003184265.1 (Gammaproteobacteria); 21 of 21 orthologous groups present.

- RpsA, Ribosomal protein S1 (COG0539): C4901_RS12100 (WP_110137551.1, 557 aa)
- RpsB, Ribosomal protein S2 (COG0052): C4901_RS10480 (WP_110137283.1, 303 aa)
- RpsC, Ribosomal protein S3 (COG0092): C4901_RS14155 (WP_110137887.1, 225 aa)
- RpsD, Ribosomal protein S4 or related protein (COG0522): C4901_RS14065 (WP_110137872.1, 209 aa)
- RpsE, Ribosomal protein S5 (COG0098): C4901_RS14100 (WP_110137878.1, 171 aa)
- RpsF, Ribosomal protein S6 (COG0360): C4901_RS08735 (WP_110136998.1, 133 aa)
- RpsG, Ribosomal protein S7 (COG0049): C4901_RS14205 (WP_065970330.1, 156 aa)
- RpsH, Ribosomal protein S8 (COG0096): C4901_RS14115 (WP_205736034.1, 129 aa)
- RpsI, Ribosomal protein S9 (COG0103): C4901_RS14405 (WP_110137913.1, 130 aa)
- RpsJ, Ribosomal protein S10 (COG0051): C4901_RS14190 (WP_065972132.1, 103 aa)
- RpsK, Ribosomal protein S11 (COG0100): C4901_RS14070 (WP_110137873.1, 132 aa)
- RpsL, Ribosomal protein S12 (COG0048): C4901_RS14210 (WP_065970332.1, 124 aa)
- RpsM, Ribosomal protein S13 (COG0099): C4901_RS14075 (WP_110137874.1, 118 aa)
- RpsN, Ribosomal protein S14 (COG0199): C4901_RS14120 (WP_065972118.1, 101 aa)
- RpsO, Ribosomal protein S15P/S13E (COG0184): C4901_RS04695 (WP_110136350.1, 89 aa)
- RpsP, Ribosomal protein S16 (COG0228): C4901_RS08065 (WP_110136894.1, 79 aa)
- RpsQ, Ribosomal protein S17 (COG0186): C4901_RS14140 (WP_110137884.1, 90 aa)
- RpsR, Ribosomal protein S18 (COG0238): C4901_RS08740 (WP_065971758.1, 75 aa)
- RpsS, Ribosomal protein S19 (COG0185): C4901_RS14165 (WP_065972127.1, 92 aa)
- RpsT, Ribosomal protein S20 (COG0268): C4901_RS05155 (WP_110136427.1, 88 aa)
- RpsU, Ribosomal protein S21 (COG0828): C4901_RS15835 (WP_065968651.1, 71 aa)
